Organism: Actinoplanes derwentensis. Proteins placed by automatic annotation (unreviewed entries).

Sub-pathway: AMP from ADP
Step 1 of 1: adenylate kinase (EC 2.7.4.3). Genes: adk (SAMN04489716_6116, A0A1H2CLA6), adk (SAMN04489716_8962, A0A1H2DBC1), adk (SAMN04489716_9407, A0A1H2DEG8)
  AMP + ATP = 2 ADP [RHEA:12973]

Sub-pathway: AMP from adenine
Step 1 of 1: adenine phosphoribosyltransferase (EC 2.4.2.7). Genes: apt (SAMN04489716_8816, A0A1H2D9U2)
  AMP + diphosphate = 5-phospho-alpha-D-ribose 1-diphosphate + adenine [RHEA:16609]

Pathway: AMP biosynthesis via salvage pathway (purine metabolism) in Actinoplanes derwentensis.
